L-isoleucine biosynthesis in Companilactobacillus nantensis DSM 16982

Class: Amino-acid biosynthesis. Proteins placed by automatic annotation (unreviewed entries).

Sub-pathway: L-isoleucine from 2-oxobutanoate
Step 4 of 4: branched-chain-amino-acid transaminase (EC 2.6.1.42). Genes: FD31_GL000297 (A0A0R1WQ70)
  L-valine + 2-oxoglutarate = 3-methyl-2-oxobutanoate + L-glutamate [RHEA:24813]
  L-isoleucine + 2-oxoglutarate = (S)-3-methyl-2-oxopentanoate + L-glutamate [RHEA:24801]
  L-leucine + 2-oxoglutarate = 4-methyl-2-oxopentanoate + L-glutamate [RHEA:18321]
